Galactose metabolism in Postia placenta MAD-698-R-SB12

Class: Carbohydrate metabolism. Proteins placed by automatic annotation (unreviewed entries).

Member: galactokinase (EC 2.7.1.6). Genes: POSPLADRAFT_1185557 (A0A1X6MNA2)
  alpha-D-galactose + ATP = alpha-D-galactose 1-phosphate + ADP + H(+) [RHEA:13553]
Member: UDP-glucose--hexose-1-phosphate uridylyltransferase (EC 2.7.7.12). Genes: POSPLADRAFT_1038761 (A0A1X6N7U4)
  alpha-D-galactose 1-phosphate + UDP-alpha-D-glucose = alpha-D-glucose 1-phosphate + UDP-alpha-D-galactose [RHEA:13989]
